Pathway: Histidine metabolism - Enterobacter pasteurii
KEGG pathway ept00340
Organism: Enterobacter pasteurii (Prokaryotes > Bacteria > Enterobacteria > Enterobacter)
Projected from a reference pathway through KEGG orthologs, so not all of it need apply to this organism.
Class: Metabolism > Amino acid metabolism

## Histidine biosynthesis, PRPP => histidine (module M00026, complete in this genome)
Step 1: 5-Phospho-alpha-D-ribose 1-diphosphate <=> 1-(5-Phospho-D-ribosyl)-ATP. 1-(5-Phospho-D-ribosyl)-ATP + Diphosphate <=> ATP + 5-Phospho-alpha-D-ribose 1-diphosphate (R01071, EC 2.4.2.17). Catalysed by ATP phosphoribosyltransferase: hisG (HWQ17_21405).
Step 2: 1-(5-Phospho-D-ribosyl)-ATP => Phosphoribosyl-AMP. 1-(5-Phospho-D-ribosyl)-ATP + H2O <=> Phosphoribosyl-AMP + Diphosphate (R04035, EC 3.6.1.31). Catalysed by phosphoribosyl-AMP cyclohydrolase / phosphoribosyl-ATP pyrophosphohydrolase: HWQ17_21370.
Step 3: Phosphoribosyl-AMP => 5-(5-Phospho-D-ribosylaminoformimino)-1-(5-phosphoribosyl)-imidazole-4-carboxamide. Phosphoribosyl-AMP + H2O <=> 5-(5-Phospho-D-ribosylaminoformimino)-1-(5-phosphoribosyl)-imidazole-4-carboxamide (R04037, EC 3.5.4.19). Catalysed by phosphoribosyl-AMP cyclohydrolase / phosphoribosyl-ATP pyrophosphohydrolase: HWQ17_21370.
Step 4: 5-(5-Phospho-D-ribosylaminoformimino)-1-(5-phosphoribosyl)-imidazole-4-carboxamide <=> N-(5'-Phospho-D-1'-ribulosylformimino)-5-amino-1-(5''-phospho-D-ribosyl)-4-imidazolecarboxamide (R04640, EC 5.3.1.16). Catalysed by phosphoribosylformimino-5-aminoimidazole carboxamide ribotide isomerase: hisA (HWQ17_21380).
Step 5: N-(5'-Phospho-D-1'-ribulosylformimino)-5-amino-1-(5''-phospho-D-ribosyl)-4-imidazolecarboxamide => D-erythro-1-(Imidazol-4-yl)glycerol 3-phosphate. N-(5'-Phospho-D-1'-ribulosylformimino)-5-amino-1-(5''-phospho-D-ribosyl)-4-imidazolecarboxamide + L-Glutamine <=> D-erythro-1-(Imidazol-4-yl)glycerol 3-phosphate + 1-(5'-Phosphoribosyl)-5-amino-4-imidazolecarboxamide + L-Glutamate (R04558, EC 4.3.2.10). Catalysed by imidazole glycerol-phosphate synthase subunit HisF: hisF (HWQ17_21375); imidazole glycerol-phosphate synthase subunit HisH: hisH (HWQ17_21385).
Step 6: D-erythro-1-(Imidazol-4-yl)glycerol 3-phosphate => 3-(Imidazol-4-yl)-2-oxopropyl phosphate. D-erythro-1-(Imidazol-4-yl)glycerol 3-phosphate <=> 3-(Imidazol-4-yl)-2-oxopropyl phosphate + H2O (R03457, EC 4.2.1.19). Catalysed by imidazoleglycerol-phosphate dehydratase / histidinol-phosphatase: hisB (HWQ17_21390).
Step 7: 3-(Imidazol-4-yl)-2-oxopropyl phosphate <=> L-Histidinol phosphate. L-Histidinol phosphate + 2-Oxoglutarate <=> 3-(Imidazol-4-yl)-2-oxopropyl phosphate + L-Glutamate (R03243, EC 2.6.1.9). Catalysed by histidinol-phosphate aminotransferase: hisC (HWQ17_21395).
Step 8: L-Histidinol phosphate => L-Histidinol. L-Histidinol phosphate + H2O <=> L-Histidinol + Orthophosphate (R03013, EC 3.1.3.15). Catalysed by imidazoleglycerol-phosphate dehydratase / histidinol-phosphatase: hisB.
Step 9: L-Histidinol => L-Histidinal. L-Histidinol + NAD+ <=> L-Histidinal + NADH + H+ (R03012, EC 1.1.1.23). Catalysed by histidinol dehydrogenase: hisD (HWQ17_21400).
Step 10: L-Histidinal => L-Histidine. L-Histidinal + H2O + NAD+ <=> L-Histidine + NADH + H+ (R01163, EC 1.1.1.23). Catalysed by histidinol dehydrogenase: hisD.

## Histidine degradation, histidine => N-formiminoglutamate => glutamate (module M00045, complete in this genome)
Step 1: L-Histidine => Urocanate. L-Histidine <=> Urocanate + Ammonia (R01168, EC 4.3.1.3). Catalysed by histidine ammonia-lyase: hutH (HWQ17_06005).
Step 2: Urocanate => 4-Imidazolone-5-propanoate. 4-Imidazolone-5-propanoate <=> Urocanate + H2O (R02914, EC 4.2.1.49). Catalysed by urocanate hydratase: hutU (HWQ17_06010).
Step 3: 4-Imidazolone-5-propanoate => N-Formimino-L-glutamate. 4-Imidazolone-5-propanoate + H2O <=> N-Formimino-L-glutamate (R02288, EC 3.5.2.7). Catalysed by imidazolonepropionase: HWQ17_06025.
Step 4: N-Formimino-L-glutamate => N-Formyl-L-glutamate. Reaction R02286. No gene is listed for this step.
Step 5: N-Formyl-L-glutamate => L-Glutamate. Reaction R00525. No gene is listed for this step.
  Alternative to steps 4-5: N-Formimino-L-glutamate => L-Glutamate. N-Formimino-L-glutamate + H2O <=> L-Glutamate + Formamide (R02285, EC 3.5.3.8). Catalysed by formiminoglutamase: HWQ17_06020.

## Further reactions
  L-Glutamate + L-Cysteine => gamma-L-Glutamyl-L-cysteine. ATP + L-Glutamate + L-Cysteine <=> ADP + Orthophosphate + gamma-L-Glutamyl-L-cysteine (R00894, EC 6.3.2.2). Catalysed by glutamate---cysteine ligase: gshA (HWQ17_18610).

## Modules complete in this genome
  Histidine biosynthesis, PRPP => histidine (M00026)
  Histidine degradation, histidine => N-formiminoglutamate => glutamate (M00045)
